L-arginine biosynthesis in Pararhodospirillum oryzae

Class: Amino-acid biosynthesis. Proteins placed by automatic annotation (unreviewed entries).

Sub-pathway: N(2)-acetyl-L-ornithine from L-glutamate
Step 1 of 4: amino-acid N-acetyltransferase (EC 2.3.1.1); glutamate N-acetyltransferase (EC 2.3.1.35). Genes: argJ (ROR02_21010, A0A512H995)
  L-glutamate + acetyl-CoA = N-acetyl-L-glutamate + CoA + H(+) [RHEA:24292]
  N(2)-acetyl-L-ornithine + L-glutamate = N-acetyl-L-glutamate + L-ornithine [RHEA:15349]
Step 2 of 4: acetylglutamate kinase (EC 2.7.2.8). Genes: argB (ROR02_03700, A0A512H446)
  N-acetyl-L-glutamate + ATP = N-acetyl-L-glutamyl 5-phosphate + ADP [RHEA:14629]
Step 3 of 4: N-acetyl-gamma-glutamyl-phosphate reductase (EC 1.2.1.38). Genes: argC (ROR02_21860, A0A512H9D3)
  N-acetyl-L-glutamate 5-semialdehyde + phosphate + NADP(+) = N-acetyl-L-glutamyl 5-phosphate + NADPH + H(+) [RHEA:21588]
Step 4 of 4: acetylornithine transaminase (EC 2.6.1.11). Genes: argD (ROR02_04450, A0A512H4C8)
  N(2)-acetyl-L-ornithine + 2-oxoglutarate = N-acetyl-L-glutamate 5-semialdehyde + L-glutamate [RHEA:18049]

Sub-pathway: carbamoyl phosphate from bicarbonate
Step 1 of 1: carbamoyl-phosphate synthase (glutamine-hydrolyzing) (EC 6.3.5.5). Genes: carA (ROR02_03840, A0A512H499)
  hydrogencarbonate + L-glutamine + 2 ATP + H2O = carbamoyl phosphate + L-glutamate + 2 ADP + phosphate + 2 H(+) [RHEA:18633]
  L-glutamine + H2O = L-glutamate + NH4(+) [RHEA:15889]
Step 1 of 1: carbamoyl-phosphate synthase (glutamine-hydrolyzing) (EC 6.3.5.5); carbamoyl-phosphate synthase (ammonia) (EC 6.3.4.16). Genes: carB (ROR02_03830, A0A512H466)
  hydrogencarbonate + L-glutamine + 2 ATP + H2O = carbamoyl phosphate + L-glutamate + 2 ADP + phosphate + 2 H(+) [RHEA:18633]
  hydrogencarbonate + NH4(+) + 2 ATP = carbamoyl phosphate + 2 ADP + phosphate + 2 H(+) [RHEA:18029]

Sub-pathway: L-arginine from L-ornithine and carbamoyl phosphate
Step 2 of 3: argininosuccinate synthase (EC 6.3.4.5). Genes: argG (ROR02_25410, A0A512HAJ3)
  L-citrulline + L-aspartate + ATP = 2-(N(omega)-L-arginino)succinate + AMP + diphosphate + H(+) [RHEA:10932]
Step 3 of 3: argininosuccinate lyase (EC 4.3.2.1). Genes: argH (ROR02_01040, A0A512H3G9)
  2-(N(omega)-L-arginino)succinate = fumarate + L-arginine [RHEA:24020]
